Organism: Asaccharospora irregularis DSM 2635. Proteins placed by automatic annotation (unreviewed entries).

Member: pyridoxal 5'-phosphate synthase (glutamine hydrolyzing) (EC 4.3.3.6). Genes: pdxS (SAMN04488530_1127, A0A1M5NXZ4)
  aldehydo-D-ribose 5-phosphate + D-glyceraldehyde 3-phosphate + L-glutamine = pyridoxal 5'-phosphate + L-glutamate + phosphate + 3 H2O + H(+) [RHEA:31507]

Pathway: pyridoxal 5'-phosphate biosynthesis (cofactor biosynthesis) in Asaccharospora irregularis DSM 2635.
